A KEGG organism pathway
Organism: Exiguobacterium aurantiacum (Prokaryotes > Bacteria > Bacilli > Exiguobacterium)
Projected from a reference pathway through KEGG orthologs, so not all of it need apply to this organism.

Reactions:
  L-Leucine <=> 4-Methyl-2-oxopentanoate. L-Leucine + 2-Oxoglutarate <=> 4-Methyl-2-oxopentanoate + L-Glutamate (R01090, EC 2.6.1.42). Catalysed by branched-chain amino acid aminotransferase: NMQ00_12970.
  4-Methyl-2-oxopentanoate + Thiamin diphosphate => 3-Methyl-1-hydroxybutyl-ThPP. 4-Methyl-2-oxopentanoate + Thiamin diphosphate <=> 3-Methyl-1-hydroxybutyl-ThPP + CO2 (R07601, EC 1.2.4.4). Catalysed by 2-oxoisovalerate dehydrogenase E1 component subunit alpha: NMQ00_06640; 2-oxoisovalerate dehydrogenase E1 component subunit beta: NMQ00_06645.
  3-Methyl-1-hydroxybutyl-ThPP + Enzyme N6-(lipoyl)lysine <=> [Dihydrolipoyllysine-residue (2-methylpropanoyl)transferase] S-(3-methylbutanoyl)dihydrolipoyllysine + Thiamin diphosphate (R07602, EC 1.2.4.4). Catalysed by 2-oxoisovalerate dehydrogenase E1 component subunit alpha: NMQ00_06640; 2-oxoisovalerate dehydrogenase E1 component subunit beta: NMQ00_06645.
  [Dihydrolipoyllysine-residue (2-methylpropanoyl)transferase] S-(3-methylbutanoyl)dihydrolipoyllysine => 3-Methylbutanoyl-CoA + Enzyme N6-(dihydrolipoyl)lysine. 3-Methylbutanoyl-CoA + Enzyme N6-(dihydrolipoyl)lysine <=> CoA + [Dihydrolipoyllysine-residue (2-methylpropanoyl)transferase] S-(3-methylbutanoyl)dihydrolipoyllysine (R04097, EC 2.3.1.168). Catalysed by 2-oxoisovalerate dehydrogenase E2 component (dihydrolipoyl transacylase): NMQ00_06650.
  Enzyme N6-(dihydrolipoyl)lysine => Enzyme N6-(lipoyl)lysine. Enzyme N6-(dihydrolipoyl)lysine + NAD+ <=> Enzyme N6-(lipoyl)lysine + NADH + H+ (R07618, EC 1.8.1.4). Catalysed by dihydrolipoyl dehydrogenase: lpdA (NMQ00_06635), lpdA (NMQ00_10130).
  (S)-Methylmalonyl-CoA <=> (R)-Methylmalonyl-CoA. (R)-Methylmalonyl-CoA <=> (S)-Methylmalonyl-CoA (R02765, EC 5.1.99.1). Catalysed by methylmalonyl-CoA/ethylmalonyl-CoA epimerase: NMQ00_12745.
  L-Leucine <=> 4-Methyl-2-oxopentanoate. L-Leucine + H2O + NAD+ <=> 4-Methyl-2-oxopentanoate + Ammonia + NADH + H+ (R01088, EC 1.4.1.9). Catalysed by leucine dehydrogenase: NMQ00_06625.
  3-Methyl-2-oxobutanoic acid + Thiamin diphosphate => 2-Methyl-1-hydroxypropyl-ThPP. 3-Methyl-2-oxobutanoic acid + Thiamin diphosphate <=> 2-Methyl-1-hydroxypropyl-ThPP + CO2 (R07599, EC 1.2.4.4). Catalysed by 2-oxoisovalerate dehydrogenase E1 component subunit alpha: NMQ00_06640; 2-oxoisovalerate dehydrogenase E1 component subunit beta: NMQ00_06645.
  2-Methyl-1-hydroxypropyl-ThPP + Enzyme N6-(lipoyl)lysine <=> [Dihydrolipoyllysine-residue (2-methylpropanoyl)transferase] S-(2-methylpropanoyl)dihydrolipoyllysine + Thiamin diphosphate (R07600, EC 1.2.4.4). Catalysed by 2-oxoisovalerate dehydrogenase E1 component subunit alpha: NMQ00_06640; 2-oxoisovalerate dehydrogenase E1 component subunit beta: NMQ00_06645.
  (S)-3-Methyl-2-oxopentanoic acid + Thiamin diphosphate => 2-Methyl-1-hydroxybutyl-ThPP. (S)-3-Methyl-2-oxopentanoic acid + Thiamin diphosphate <=> 2-Methyl-1-hydroxybutyl-ThPP + CO2 (R07603, EC 1.2.4.4). Catalysed by 2-oxoisovalerate dehydrogenase E1 component subunit alpha: NMQ00_06640; 2-oxoisovalerate dehydrogenase E1 component subunit beta: NMQ00_06645.
  Enzyme N6-(lipoyl)lysine + 2-Methyl-1-hydroxybutyl-ThPP => [Dihydrolipoyllysine-residue (2-methylpropanoyl)transferase] S-(2-methylbutanoyl)dihydrolipoyllysine + Thiamin diphosphate. 2-Methyl-1-hydroxybutyl-ThPP + Enzyme N6-(lipoyl)lysine <=> [Dihydrolipoyllysine-residue (2-methylpropanoyl)transferase] S-(2-methylbutanoyl)dihydrolipoyllysine + Thiamin diphosphate (R07604, EC 1.2.4.4). Catalysed by 2-oxoisovalerate dehydrogenase E1 component subunit alpha: NMQ00_06640; 2-oxoisovalerate dehydrogenase E1 component subunit beta: NMQ00_06645.
  [Dihydrolipoyllysine-residue (2-methylpropanoyl)transferase] S-(2-methylbutanoyl)dihydrolipoyllysine => (S)-2-Methylbutanoyl-CoA + Enzyme N6-(dihydrolipoyl)lysine. (S)-2-Methylbutanoyl-CoA + Enzyme N6-(dihydrolipoyl)lysine <=> CoA + [Dihydrolipoyllysine-residue (2-methylpropanoyl)transferase] S-(2-methylbutanoyl)dihydrolipoyllysine (R03174, EC 2.3.1.168). Catalysed by 2-oxoisovalerate dehydrogenase E2 component (dihydrolipoyl transacylase): NMQ00_06650.
  2-Methylacetoacetyl-CoA => Propanoyl-CoA + Acetyl-CoA. Propanoyl-CoA + Acetyl-CoA <=> CoA + 2-Methylacetoacetyl-CoA (R00927, EC 2.3.1.16). Catalysed by acetyl-CoA acyltransferase: NMQ00_05080.
  Acetyl-CoA <=> Acetoacetyl-CoA. 2 Acetyl-CoA <=> CoA + Acetoacetyl-CoA (R00238, EC 2.3.1.16). Catalysed by acetyl-CoA acyltransferase: NMQ00_05080.
  [Dihydrolipoyllysine-residue (2-methylpropanoyl)transferase] S-(2-methylpropanoyl)dihydrolipoyllysine => 2-Methylpropanoyl-CoA + Enzyme N6-(dihydrolipoyl)lysine. 2-Methylpropanoyl-CoA + Enzyme N6-(dihydrolipoyl)lysine <=> CoA + [Dihydrolipoyllysine-residue (2-methylpropanoyl)transferase] S-(2-methylpropanoyl)dihydrolipoyllysine (R02662, EC 2.3.1.168). Catalysed by 2-oxoisovalerate dehydrogenase E2 component (dihydrolipoyl transacylase): NMQ00_06650.
  (S)-Methylmalonate semialdehyde => Methylmalonate. (S)-Methylmalonate semialdehyde + NAD+ + H2O <=> Methylmalonate + NADH + H+ (R03869, EC 1.2.1.3). Catalysed by aldehyde dehydrogenase (NAD+): NMQ00_12565.
  L-Valine <=> 3-Methyl-2-oxobutanoic acid. L-Valine + 2-Oxoglutarate <=> 3-Methyl-2-oxobutanoic acid + L-Glutamate (R01214, EC 2.6.1.42). Catalysed by branched-chain amino acid aminotransferase: NMQ00_12970.
  L-Valine <=> 3-Methyl-2-oxobutanoic acid. L-Valine + H2O + NAD+ <=> 3-Methyl-2-oxobutanoic acid + Ammonia + NADH + H+ (R01434, EC 1.4.1.9). Catalysed by leucine dehydrogenase: NMQ00_06625.
  L-Isoleucine <=> (S)-3-Methyl-2-oxopentanoic acid. L-Isoleucine + 2-Oxoglutarate <=> (S)-3-Methyl-2-oxopentanoic acid + L-Glutamate (R02199, EC 2.6.1.42). Catalysed by branched-chain amino acid aminotransferase: NMQ00_12970.

Other genes on the map:
  NMQ00_07275: NAD(P)-dependent oxidoreductase

Name of this pathway: Valine, leucine and isoleucine degradation - Exiguobacterium aurantiacum
KEGG pathway eaur00280
Class: Metabolism > Amino acid metabolism
